Glycosylphosphatidylinositol-anchor biosynthesis in Ciconia maguari

Class: Glycolipid biosynthesis. Proteins placed by automatic annotation (unreviewed entries).

Member: phosphatidylinositol N-acetylglucosaminyltransferase (EC 2.4.1.198). Genes: Piga (CICMAG_R11939, A0A7L0B124)
  a 1,2-diacyl-sn-glycero-3-phospho-(1D-myo-inositol) + UDP-N-acetyl-alpha-D-glucosamine = a 6-(N-acetyl-alpha-D-glucosaminyl)-1-(1,2-diacyl-sn-glycero-3-phospho)-1D-myo-inositol + UDP + H(+) [RHEA:14789]
Other members. Genes: Pigg (CICMAG_R08470, A0A7L0AG65), Pigc (CICMAG_R05385, A0A7L0AGZ8), Pigu (CICMAG_R13090, A0A7L0AME5), Pign (CICMAG_R01170, A0A7L0APU9), Pigh (CICMAG_R08883, A0A7L0ASM0), Pigl (CICMAG_R04319, A0A7L0AT43), Pigk (CICMAG_R03322, A0A7L0AV57), Pigx (CICMAG_R12817, A0A7L0AVP6), Pigp (CICMAG_R07440, A0A7L0AW04), Pigw (CICMAG_R05092, A0A7L0B6Z8), Pigf (CICMAG_R02571, A0A7L0BE18), Pigs (CICMAG_R04840, A0A7L0BFA1)
